Pathway: Nicotinate and nicotinamide metabolism - Corynebacterium marinum
KEGG pathway cmq00760
Organism: Corynebacterium marinum (Prokaryotes > Bacteria > Actinomycetota > Corynebacterium)
Projected from a reference pathway through KEGG orthologs, so not all of it need apply to this organism.
Class: Metabolism > Metabolism of cofactors and vitamins

NAD biosynthesis, aspartate => quinolinate => NAD (module M00115, complete in this genome):
Step 1: L-Aspartate => Iminoaspartate. L-Aspartate + Oxygen <=> Iminoaspartate + Hydrogen peroxide (R00481, EC 1.4.3.16). Catalysed by L-aspartate oxidase: nadB1 (B840_02170).
Step 2: Iminoaspartate => Quinolinate. Quinolinate + 2 H2O + Orthophosphate <=> Iminoaspartate + Glycerone phosphate (R04292, EC 2.5.1.72). Catalysed by quinolinate synthase: nadA (B840_03775).
Step 3: Quinolinate => Nicotinate D-ribonucleotide. Nicotinate D-ribonucleotide + Diphosphate + CO2 <=> Quinolinate + 5-Phospho-alpha-D-ribose 1-diphosphate (R03348, EC 2.4.2.19). Catalysed by nicotinate-nucleotide pyrophosphorylase (carboxylating): nadC (B840_08120).
Step 4: Nicotinate D-ribonucleotide <=> Deamino-NAD+. ATP + Nicotinate D-ribonucleotide <=> Diphosphate + Deamino-NAD+ (R03005, EC 2.7.7.18). Catalysed by nicotinate-nucleotide adenylyltransferase: nadD (B840_09470).
Step 5: Deamino-NAD+ => NAD+. ATP + Deamino-NAD+ + Ammonia <=> AMP + Diphosphate + NAD+ (R00189, EC 6.3.1.5). Catalysed by NAD+ synthase: nadE (B840_10335).

Further reactions:
* Succinate semialdehyde => Succinate. Succinate semialdehyde + NAD+ + H2O <=> Succinate + NADH + H+ (R00713, EC 1.2.1.16). Catalysed by succinate-semialdehyde dehydrogenase / glutarate-semialdehyde dehydrogenase: gabD3 (B840_03580), gabD2 (B840_03310), gabD1 (B840_00430).
* Succinate semialdehyde => Succinate. Succinate semialdehyde + NADP+ + H2O <=> Succinate + NADPH + H+ (R00714, EC 1.2.1.16, 1.2.1.79). Catalysed by succinate-semialdehyde dehydrogenase / glutarate-semialdehyde dehydrogenase: gabD3, gabD2, gabD1.
* Nicotinate D-ribonucleotide <=> Nicotinate. Nicotinate D-ribonucleotide + Diphosphate + ADP + Orthophosphate <=> Nicotinate + 5-Phospho-alpha-D-ribose 1-diphosphate + ATP + H2O + H+ (R01724, EC 6.3.4.21). Catalysed by nicotinate phosphoribosyltransferase: pncB1 (B840_10280).
* Nicotinate D-ribonucleotide => Nicotinate D-ribonucleoside. Nicotinate D-ribonucleotide + H2O <=> Nicotinate D-ribonucleoside + Orthophosphate (R03346, EC 3.1.3.5). Catalysed by 5'-nucleotidase: B840_06925; 5'-nucleotidase: B840_08835.
* Nicotinate D-ribonucleoside <=> Nicotinate. Nicotinate D-ribonucleoside + Orthophosphate <=> Nicotinate + alpha-D-Ribose 1-phosphate + H+ (R02295, EC 2.4.2.1). Catalysed by purine-nucleoside phosphorylase: deoD (B840_07915).
* Deamino-NAD+ => Nicotinate D-ribonucleotide. Deamino-NAD+ + H2O <=> AMP + Nicotinate D-ribonucleotide (R03004, EC 3.6.1.22). Catalysed by NAD+ diphosphatase: B840_02860.
* Nicotinamide => Nicotinate. Nicotinamide + H2O <=> Nicotinate + Ammonia (R01268, EC 3.5.1.19). Catalysed by nicotinamidase/pyrazinamidase: pncA (B840_10135).
* NAD+ => Nicotinamide D-ribonucleotide. NAD+ + H2O <=> AMP + Nicotinamide D-ribonucleotide (R00103, EC 3.6.1.22). Catalysed by NAD+ diphosphatase: B840_02860.
* Nicotinamide D-ribonucleotide <=> NAD+. ATP + Nicotinamide D-ribonucleotide <=> Diphosphate + NAD+ (R00137, EC 2.7.7.18). Catalysed by nicotinate-nucleotide adenylyltransferase: nadD.
* NAD+ => NADP+. ATP + NAD+ <=> ADP + NADP+ (R00104, EC 2.7.1.23). Catalysed by NAD+ kinase: ppnK (B840_05880).
* NAD+ => Nicotinamide. NAD+ + Histone N6-acetyl-L-lysine + H2O <=> Nicotinamide + Histone-L-lysine + O-Acetyl-ADP-ribose + H+ (R10633, EC 2.3.1.286). Catalysed by NAD-dependent protein deacetylase/lipoamidase: cobB2 (B840_00630).
* NAD+ => Nicotinamide. NAD+ + Protein N6-acetyl-L-lysine + H2O <=> Nicotinamide + Protein lysine + O-Acetyl-ADP-ribose + H+ (R10634, EC 2.3.1.286). Catalysed by NAD-dependent protein deacetylase/lipoamidase: cobB2.
* Nicotinamide D-ribonucleotide => Nicotinate D-ribonucleotide. Nicotinamide D-ribonucleotide + H2O <=> Nicotinate D-ribonucleotide + Ammonia (R02322, EC 3.5.1.42). Catalysed by nicotinamide-nucleotide amidase: B840_04430, B840_07520.
* Nicotinamide D-ribonucleotide => Nicotinamide-beta-riboside. Nicotinamide D-ribonucleotide + H2O <=> Nicotinamide-beta-riboside + Orthophosphate (R02323, EC 3.1.3.5). Catalysed by 5'-nucleotidase: B840_06925; 5'-nucleotidase: B840_08835.
* Nicotinamide-beta-riboside <=> Nicotinamide. Nicotinamide-beta-riboside + Orthophosphate <=> Nicotinamide + alpha-D-Ribose 1-phosphate (R02294, EC 2.4.2.1). Catalysed by purine-nucleoside phosphorylase: deoD.

Compounds on the reference map, across all species:
NAD+; NADP+; Pyruvate; Succinate; L-Aspartate; Glycerone phosphate; Fumarate; Nicotinamide; Propanoate; Succinate semialdehyde; Nicotinate; 4-Aminobutanoate; Nicotinamide D-ribonucleotide; Nicotine; Deamino-NAD+; 2,3-Dimethylmaleate; 6-Hydroxynicotinate; (S)-6-Hydroxynicotine; 2,5-Dihydroxypyridine; Nicotinate D-ribonucleotide; 6-Hydroxypseudooxynicotine; Maleic acid; Maleamate; Methylitaconate; 1-Methylnicotinamide; 2-Methyleneglutarate; (R)-6-Hydroxynicotine; 2,6-Dihydroxypyridine; Nicotinamide-beta-riboside; 2,3,6-Trihydroxypyridine; (2R,3S)-2,3-Dimethylmalate; Quinolinate; 6-Oxo-1,4,5,6-tetrahydronicotinate; Nicotinurate; Iminoaspartate; Nicotinate D-ribonucleoside; N1-Methyl-2-pyridone-5-carboxamide; N1-Methyl-4-pyridone-5-carboxamide; 1-Methylpyrrolinium; 2,6-Dihydroxynicotinate; 2,6-Dihydroxypseudooxynicotine; 4-Methylaminobutyrate; 2,6-Dihydroxy-N-methylmyosmine; Blue pigment; 2-Formylglutarate; (R)-Nicotine; (S)-2-(Hydroxymethyl)glutarate; N-Formylmaleamic acid; 4-Oxo-1-(3-pyridyl)-1-butanone; 3-Succinoylpyridine; 6-Hydroxy-3-succinoylpyridine; Pseudooxynicotine; 3,3'-Bipyridine-2,2',5,5',6,6'-hexol; 5-(N-Methyl-4,5-dihydro-1H-pyrrol-2-yl)pyridin-2-ol; N-Methylmyosmine

Modules complete in this genome:
* NAD biosynthesis, aspartate => quinolinate => NAD (M00115)

Related pathways:
* Citrate cycle (TCA cycle); Alanine, aspartate and glutamate metabolism; Tryptophan metabolism; Pyruvate metabolism; C5-Branched dibasic acid metabolism
